Pathway: Vitamin B6 metabolism - Cellulophaga algicola
KEGG pathway cao00750
Organism: Cellulophaga algicola (Prokaryotes > Bacteria > Bacteroidota > Cellulophaga)
Projected from a reference pathway through KEGG orthologs, so not all of it need apply to this organism.
Class: Metabolism > Metabolism of cofactors and vitamins

Reactions:
* 2-Oxo-3-hydroxy-4-phosphobutanoate <=> O-Phospho-4-hydroxy-L-threonine. O-Phospho-4-hydroxy-L-threonine + 2-Oxoglutarate <=> 2-Oxo-3-hydroxy-4-phosphobutanoate + L-Glutamate (R05085, EC 2.6.1.52). Catalysed by phosphoserine aminotransferase: Celal_4202.
* 3-Amino-2-oxopropyl phosphate => Pyridoxine phosphate. 3-Amino-2-oxopropyl phosphate + 1-Deoxy-D-xylulose 5-phosphate <=> Pyridoxine phosphate + Orthophosphate + 2 H2O (R05838, EC 2.6.99.2). Catalysed by pyridoxine 5-phosphate synthase: Celal_2131.
* Pyridoxine phosphate => Pyridoxal phosphate. Pyridoxine phosphate + Oxygen <=> Hydrogen peroxide + Pyridoxal phosphate (R00278, EC 1.4.3.5). Catalysed by pyridoxamine 5'-phosphate oxidase: Celal_2892, Celal_2626.
* O-Phospho-4-hydroxy-L-threonine => 4-Hydroxy-L-threonine. O-Phospho-4-hydroxy-L-threonine + H2O <=> 4-Hydroxy-L-threonine + Orthophosphate (R05086, EC 4.2.3.1). Catalysed by threonine synthase: Celal_2917.
* Pyridoxine <=> Pyridoxal. Pyridoxine + Oxygen <=> Pyridoxal + Hydrogen peroxide (R01711, EC 1.4.3.5). Catalysed by pyridoxamine 5'-phosphate oxidase: Celal_2892, Celal_2626.
* Pyridoxamine phosphate => Pyridoxal phosphate. Pyridoxamine phosphate + H2O + Oxygen <=> Pyridoxal phosphate + Ammonia + Hydrogen peroxide (R00277, EC 1.4.3.5). Catalysed by pyridoxamine 5'-phosphate oxidase: Celal_2892, Celal_2626.
* Pyridoxamine <=> Pyridoxal. Pyridoxamine + H2O + Oxygen <=> Pyridoxal + Ammonia + Hydrogen peroxide (R01710, EC 1.4.3.5). Catalysed by pyridoxamine 5'-phosphate oxidase: Celal_2892, Celal_2626.
